A KEGG organism pathway
Organism: Terriglobus saanensis (Prokaryotes > Bacteria > Acidobacteriota > Terriglobus)
The steps and any description are KEGG's general ones. This genome's genes are matched to them by orthology.

Reaction sequence 1 (genes listed for only part of it):
1. 3-Phospho-D-glycerate => 3-Phosphonooxypyruvate. 3-Phospho-D-glycerate + NAD+ <=> 3-Phosphonooxypyruvate + NADH + H+ (R01513, EC 1.1.1.95). Catalysed by D-3-phosphoglycerate dehydrogenase / 2-oxoglutarate reductase: AciPR4_0546.
2. 3-Phosphonooxypyruvate => O-Phospho-L-serine. O-Phospho-L-serine + 2-Oxoglutarate <=> 3-Phosphonooxypyruvate + L-Glutamate (R04173, EC 2.6.1.52). Catalysed by phosphoserine aminotransferase: AciPR4_0053.
3. O-Phospho-L-serine => L-Serine. Reaction R00582. No gene is listed for this step.

Further reactions:
Glycine => L-Serine. 5,10-Methylenetetrahydrofolate + Glycine + H2O <=> Tetrahydrofolate + L-Serine (R00945, EC 2.1.2.1). Catalysed by glycine hydroxymethyltransferase: AciPR4_4070.
D-Glycerate => 2-Phospho-D-glycerate. D-Glycerate + ATP <=> 2-Phospho-D-glycerate + ADP (R08572, EC 2.7.1.165). Catalysed by glycerate 2-kinase: AciPR4_1527.
2-Phospho-D-glycerate <=> Phosphoenolpyruvate. 2-Phospho-D-glycerate <=> Phosphoenolpyruvate + H2O (R00658, EC 4.2.1.11). Catalysed by enolase 1/2/3: AciPR4_1499.
Phosphoenolpyruvate => Oxaloacetate. Orthophosphate + Oxaloacetate <=> H2O + Phosphoenolpyruvate + CO2 (R00345, EC 4.1.1.31). Catalysed by phosphoenolpyruvate carboxylase: AciPR4_3349.
Acetate <=> Acetyl phosphate. ATP + Acetate <=> ADP + Acetyl phosphate (R00315, EC 2.7.2.1). Catalysed by acetate kinase: AciPR4_0488.
Acetate <=> Acetyl-CoA. ATP + Acetate + CoA <=> AMP + Diphosphate + Acetyl-CoA (R00235, EC 6.2.1.1). Catalysed by acetyl-CoA synthetase: AciPR4_1147.
D-Fructose 1,6-bisphosphate => D-Fructose 6-phosphate. D-Fructose 1,6-bisphosphate + H2O <=> D-Fructose 6-phosphate + Orthophosphate (R00762, EC 3.1.3.11). Catalysed by fructose-1,6-bisphosphatase I: AciPR4_0559.
L-Serine => 5,10-Methylenetetrahydromethanopterin. L-Serine + 5,6,7,8-Tetrahydromethanopterin <=> 5,10-Methylenetetrahydromethanopterin + Glycine + H2O (R09099, EC 2.1.2.1). Catalysed by glycine hydroxymethyltransferase: AciPR4_4070.
2-Phospho-D-glycerate <=> 3-Phospho-D-glycerate (R01518, EC 5.4.2.12). Catalysed by 2,3-bisphosphoglycerate-independent phosphoglycerate mutase: AciPR4_1500.
Formate => CO2. Formate + NAD+ <=> H+ + CO2 + NADH (R00519, EC 1.17.1.9). Catalysed by formate dehydrogenase major subunit: AciPR4_0370.
Formaldehyde => Formate. Formaldehyde + NAD+ + H2O <=> Formate + NADH + H+ (R00604, EC 1.2.1.46). Catalysed by glutathione-independent formaldehyde dehydrogenase: AciPR4_2716.

The pathway described above: Methane metabolism - Terriglobus saanensis
KEGG pathway tsa00680
Class: Metabolism > Energy metabolism
